Organism: Thermococcus litoralis DSM 5473. Proteins placed by automatic annotation (unreviewed entries).

Sub-pathway: protein N(6)-(lipoyl)lysine from lipoate
Step 1 of 2: lipoate--protein ligase (EC 6.3.1.20). Genes: OCC_01709 (H3ZLX1)
  L-lysyl-[lipoyl-carrier protein] + (R)-lipoate + ATP = N(6)-[(R)-lipoyl]-L-lysyl-[lipoyl-carrier protein] + AMP + diphosphate + H(+) [RHEA:49288]

Pathway: protein lipoylation via exogenous pathway (protein modification) in Thermococcus litoralis DSM 5473.
